Pyridoxine 5'-phosphate biosynthesis in Pseudomonas syringae pv. syringae B728a

Class: Cofactor biosynthesis. Proteins placed by automatic annotation (unreviewed entries).

Sub-pathway: pyridoxine 5'-phosphate from D-erythrose 4-phosphate
Step 4 of 5: 4-hydroxythreonine-4-phosphate dehydrogenase (EC 1.1.1.262). Genes: pdxA (Psyr_4626, Q4ZMG6)
  4-(phosphooxy)-L-threonine + NAD(+) = 3-amino-2-oxopropyl phosphate + CO2 + NADH [RHEA:32275]
